Folate Metabolism in Paucisalibacillus globulus DSM 18846
Subsystem of EMBL GEMs Paucisalibacillus globulus DSM 18846, a genome-scale metabolic model of Paucisalibacillus globulus DSM 18846. It holds 7 reactions and 7 genes.
The model file names no subsystems; reactions are grouped by the subsystem or pathway that their identifiers have in BiGG, VMH, KEGG or MetaCyc, so a group may be only a fragment of its pathway.

1. Dihydrofolate reductase
   7,8-Dihydrofolate + NADP+ ⇌ NADPH + Folate  (cytosol)
   Genes: WP_026906511.1

2. Formate-tetrahydrofolate ligase, EC 6.3.4.3
   ATP + Formate + 5,6,7,8-Tetrahydrofolate → 10-Formyltetrahydrofolate + ADP + Phosphate  (cytosol)
   Genes: WP_026906516.1

3. Methenyltetrahydrofolate cyclohydrolase, EC 3.5.4.9
   H2O + 5,10-Methenyltetrahydrofolate ⇌ 10-Formyltetrahydrofolate + H+  (cytosol)
   Genes: WP_026906516.1 or WP_026906649.1

4. Glycolaldehyde dehydrogenase, EC 1.2.1.21
   Glycolaldehyde + H2O + NAD+ → Glycolate + 2 H+ + NADH  (cytosol)
   Genes: WP_026905883.1 or WP_026907876.1

5. 2-amino-4-hydroxy-6-hydroxymethyldihydropteridine diphosphokinase
   ATP + 2 Amino 4 hydroxy 6 hydroxymethyl 7 8 dihydropteridine → AMP + H+ + 2 Amino 4 hydroxy 6 hydroxymethyl 7 8 dihydropteridine diphosphate  (cytosol)
   Genes: WP_026908560.1

6. Dihydropteroate synthase, EC 2.5.1.15
   4-Aminobenzoate + 2 Amino 4 hydroxy 6 hydroxymethyl 7 8 dihydropteridine diphosphate → Dihydropteroate + Diphosphate  (cytosol)
   Genes: WP_026908558.1

7. Methylenetetrahydrofolate dehydrogenase (NADP), EC 1.5.1.5
   5,10-Methylenetetrahydrofolate + NADP+ ⇌ 5,10-Methenyltetrahydrofolate + NADPH  (cytosol)
   Genes: WP_026906649.1

Genes: WP_026906511.1, WP_026908558.1, WP_026906516.1, WP_026905883.1, WP_026907876.1, WP_026908560.1, WP_026906649.1